Gravitropism under normal or artificial gravity environments

Organism: Triticum dicoccoides
Source: Plant Reactome R-TDI-9826798; GO: gravitropism (GO:0009630)

Inferred computationally, by protein orthology, from the curated rice pathway; names of forms and residue numbers follow that pathway's proteins.

Part of: Responses to stimuli: abiotic stimuli and stresses
Child pathways:
- Regulation of seed germination and coleoptile growth under submergence and normal gravity environment
- Root gravitropism
- Shoot gravitropism: development, growth, and architecture of shoot in response to gravity

Members (sub-pathways included) (259): LOC119266823, LOC119266852, LOC119267286, LOC119267843, LOC119268023, LOC119268597, LOC119269478, LOC119270800, LOC119271874, LOC119272996, LOC119274434, LOC119274601, LOC119275031, LOC119275068, LOC119275148, LOC119275721, LOC119276761, LOC119277450, LOC119277481, LOC119278197, LOC119281397, LOC119283709, LOC119284772, LOC119284893, LOC119285149, LOC119285357, LOC119285481, LOC119285553, LOC119286161, LOC119286214, LOC119286807, LOC119287800, LOC119287850, LOC119287940, LOC119288218, LOC119288585, LOC119288586, LOC119288587, LOC119288593, LOC119288821, LOC119289192, LOC119289431, LOC119290733, LOC119291313, LOC119291352, LOC119291448, LOC119291714, LOC119293274, LOC119293643, LOC119293660, LOC119293706, LOC119293884, LOC119294910, LOC119295594, LOC119298877, LOC119298923, LOC119300619, LOC119301020, LOC119301244, LOC119301319, LOC119301604, LOC119302429, LOC119306746, LOC119307163, LOC119307219, LOC119307948, LOC119308328, LOC119308422, LOC119308859, LOC119308860, LOC119309490, LOC119311210, LOC119311237, LOC119317295, LOC119317420, LOC119317566, LOC119317581, LOC119317634, LOC119317866, LOC119318674, LOC119319017, LOC119319175, LOC119319425, LOC119320387, LOC119321766, LOC119323186, LOC119323592, LOC119324055, LOC119324060, LOC119324063, LOC119324209, LOC119324265, LOC119325524, LOC119327341, LOC119327423, LOC119328587, LOC119328631, LOC119328710, LOC119329468, LOC119330223, LOC119330348, LOC119330402, LOC119330688, LOC119331011, LOC119331169, LOC119331451, LOC119331887, LOC119333514, LOC119333566, LOC119333967, LOC119334749, LOC119335945, LOC119336473, LOC119337381, LOC119337424, LOC119337959, LOC119338297, LOC119338311, LOC119338804, LOC119339136, LOC119339660, LOC119340188, LOC119340532, LOC119340844, LOC119340894, LOC119341517, LOC119342026, LOC119348674, LOC119348796, LOC119349685, LOC119349702, LOC119351831, LOC119351838, LOC119354772, LOC119356535, LOC119357533, LOC119361072, LOC119363485, LOC119363976, LOC119364262, LOC119364924, LOC119365727, LOC119366227, LOC119367620, LOC119368162, TRIDC1AG010090, TRIDC1AG013070, TRIDC1AG015340, TRIDC1AG020270, TRIDC1AG024270, TRIDC1AG033140, TRIDC1AG044990, TRIDC1AG049430, TRIDC1AG051190, TRIDC1AG055770, TRIDC1AG059940, TRIDC1AG061130, TRIDC1BG012940, TRIDC1BG012960, TRIDC1BG017290, TRIDC1BG018610, TRIDC1BG025330, TRIDC1BG025800, TRIDC1BG038500, TRIDC1BG050990, TRIDC1BG056140, TRIDC1BG058390, TRIDC1BG059480, TRIDC1BG064140, TRIDC1BG070100, TRIDC2AG013100, TRIDC2AG014760, TRIDC2AG039110, TRIDC2AG045200, TRIDC2AG054090, TRIDC2AG061210, TRIDC2AG064440, TRIDC2BG016110, TRIDC2BG017810, TRIDC2BG033050, TRIDC2BG039910, TRIDC2BG047810, TRIDC2BG063040, TRIDC2BG064890, TRIDC2BG068760, TRIDC3AG006290, TRIDC3AG008800, TRIDC3AG012580, TRIDC3AG013180, TRIDC3AG022910, TRIDC3AG035610, TRIDC3AG040750, TRIDC3AG041520, TRIDC3AG050070, TRIDC3BG008350, TRIDC3BG027140, TRIDC3BG039990, TRIDC3BG045940, TRIDC3BG046840, TRIDC4AG003800, TRIDC4AG006480, TRIDC4AG023750, TRIDC4AG041680, TRIDC4AG051820, TRIDC4AG056400, TRIDC4AG058260, TRIDC4AG060670, TRIDC4BG007370, TRIDC4BG021130, TRIDC4BG027600, TRIDC4BG034740, TRIDC4BG039040, TRIDC4BG047170, TRIDC4BG047180, TRIDC4BG047990, TRIDC5AG015280, TRIDC5AG030110, TRIDC5AG046480, TRIDC5AG067430, TRIDC5BG016490, TRIDC5BG026890, TRIDC5BG030550, TRIDC5BG054290, TRIDC5BG072720, TRIDC5BG078620, TRIDC6AG020190, TRIDC6AG027340, TRIDC6AG036940, TRIDC6AG038650, TRIDC6AG041350, TRIDC6AG044570, TRIDC6BG033490, TRIDC6BG046380, TRIDC6BG048310, TRIDC6BG052230, TRIDC6BG056120, TRIDC7AG002090, TRIDC7AG010240, TRIDC7AG010390, TRIDC7AG012870, TRIDC7AG014090, TRIDC7AG023510, TRIDC7AG025990, TRIDC7AG032310, TRIDC7AG033510, TRIDC7AG039300, TRIDC7AG048010, TRIDC7AG058340, TRIDC7AG076190, TRIDC7AG076220, TRIDC7AG077730, TRIDC7BG001090, TRIDC7BG002820, TRIDC7BG013950-8026, TRIDC7BG022070, TRIDC7BG029370, TRIDC7BG031090, TRIDC7BG031490, TRIDC7BG039410
Oryza sativa Japonica Group genes: CPK13, CPK5, RBOHE, RBOHF